Isopentenyl diphosphate biosynthesis via DXP pathway in Dendronalium phyllosphericum CENA369

Class: Isoprenoid biosynthesis. Proteins placed by automatic annotation (unreviewed entries).

Sub-pathway: isopentenyl diphosphate from 1-deoxy-D-xylulose 5-phosphate
Step 1 of 6: 1-deoxy-D-xylulose-5-phosphate reductoisomerase (EC 1.1.1.267). Genes: dxr (I8752_34055, A0A8J7LPH5)
  2-C-methyl-D-erythritol 4-phosphate + NADP(+) = 1-deoxy-D-xylulose 5-phosphate + NADPH + H(+) [RHEA:13717]
Step 2 of 6: 2-C-methyl-D-erythritol 4-phosphate cytidylyltransferase (EC 2.7.7.60). Genes: ispD (I8752_23570, A0A8J7ICX3)
  2-C-methyl-D-erythritol 4-phosphate + CTP + H(+) = 4-CDP-2-C-methyl-D-erythritol + diphosphate [RHEA:13429]
Step 3 of 6: 4-(cytidine 5'-diphospho)-2-C-methyl-D-erythritol kinase (EC 2.7.1.148). Genes: ispE (I8752_27270, A0A8J7IA60)
  4-CDP-2-C-methyl-D-erythritol + ATP = 4-CDP-2-C-methyl-D-erythritol 2-phosphate + ADP + H(+) [RHEA:18437]
Step 4 of 6: 2-C-methyl-D-erythritol 2,4-cyclodiphosphate synthase (EC 4.6.1.12). Genes: ispF (I8752_06370, A0A8J7I6U7)
  4-CDP-2-C-methyl-D-erythritol 2-phosphate = 2-C-methyl-D-erythritol 2,4-cyclic diphosphate + CMP [RHEA:23864]
Step 6 of 6: 4-hydroxy-3-methylbut-2-enyl diphosphate reductase (EC 1.17.7.4). Genes: ispH (I8752_09535, A0A8J7HZN3)
  dimethylallyl diphosphate + 2 oxidized [2Fe-2S]-[ferredoxin] + H2O = (2E)-4-hydroxy-3-methylbut-2-enyl diphosphate + 2 reduced [2Fe-2S]-[ferredoxin] + 2 H(+) [RHEA:24825]
  isopentenyl diphosphate + 2 oxidized [2Fe-2S]-[ferredoxin] + H2O = (2E)-4-hydroxy-3-methylbut-2-enyl diphosphate + 2 reduced [2Fe-2S]-[ferredoxin] + 2 H(+) [RHEA:24488]
